AGORA2 Klebsiella oxytoca ICU1 2b: Sulfur metabolism
Organism: Klebsiella oxytoca ICU1 2b
7 reactions and 10 genes.
Reactions are grouped by the subsystem they have in other AGORA2 strains.

1. Sulfate adenyltransferase, EC 2.7.7.4
   ATP + GTP + H2O + sulfate -> 5-adenylyl sulfate(2-) + GDP + phosphate + Diphosphate  (cytoplasm)
   Genes: Klebsiella_oxytoca_ICU1_2b__.RAST.CDS.4329 and Klebsiella_oxytoca_ICU1_2b__.RAST.CDS.4330

2. sulfite reductase (NADPH2), EC 1.8.2.2
   3 H2O + Hydrogen sulfide + 3 NADP+ <-> 5 H+ + 3 NADPH + Sulfite  (cytoplasm)
   Genes: Klebsiella_oxytoca_ICU1_2b__.RAST.CDS.4341 and Klebsiella_oxytoca_ICU1_2b__.RAST.CDS.4342

3. Thiosulfate Sulfurtransferase, EC 2.8.1.1
   hydrogen cyanide + thiosulfate(2-) <-> H+ + Sulfite + thiocyanate  (cytoplasm)
   Genes: Klebsiella_oxytoca_ICU1_2b__.RAST.CDS.5070

4. Taurine dioxygenase, EC 1.14.11.17
   2-Oxoglutarate + O2 + Taurine -> Aminoacetaldehyde + CO2 + H+ + Sulfite + Succinate  (cytoplasm)
   Genes: Klebsiella_oxytoca_ICU1_2b__.RAST.CDS.965

5. FMN-dependent monooxygenase taurine
   Reduced FMN + O2 + Taurine -> Aminoacetaldehyde + FMN + H2O + H+ + Sulfite  (cytoplasm)
   Genes: Klebsiella_oxytoca_ICU1_2b__.RAST.CDS.4369 or Klebsiella_oxytoca_ICU1_2b__.RAST.CDS.2536

6. AMP,sulfite:thioredoxin-disulfide oxidoreductase(adenosine-5-phosphosulfate-forming), EC 1.8.4.10
   H2O + Phosphoadenosine phosphosulfate + Reduced thioredoxin -> AMP + 2 H+ + phosphate + Sulfite + Oxidized thioredoxin  (cytoplasm)
   Genes: Klebsiella_oxytoca_ICU1_2b__.RAST.CDS.4340 and unknown gene

7. Thioredoxin reductase (EC 1.8.1.9)
   H+ + NADPH + Oxidized thioredoxin <-> NADP+ + Reduced thioredoxin  (cytoplasm)
   Genes: Klebsiella_oxytoca_ICU1_2b__.RAST.CDS.1788